Organism: Cellulomonas hominis. Proteins placed by automatic annotation (unreviewed entries).

Sub-pathway: phenylpyruvate from prephenate
Step 1 of 1: prephenate dehydratase (EC 4.2.1.51). Genes: pheA (CHO01_05100, A0A511FA12)
  prephenate + H(+) = 3-phenylpyruvate + CO2 + H2O [RHEA:21648]

Pathway: L-phenylalanine biosynthesis (amino-acid biosynthesis) in Cellulomonas hominis.
